One subsystem of EMBL GEMs Flavobacterium caeni CGMCC 1 7031, a genome-scale metabolic model of Flavobacterium caeni CGMCC 1 7031: 16 reactions and 9 genes.
The model file names no subsystems; reactions are grouped by the subsystem or pathway that their identifiers have in BiGG, VMH, KEGG or MetaCyc, so a group may be only a fragment of its pathway.

1. Lysine oxygenase, EC 1.13.12.2
   L-Lysine + O2 -> CO2 + H+ + H2O + 5-Aminopentanamide  (cytosol)

2. APENTAMAH, EC 3.5.1.30
   H2O + 5-Aminopentanamide -> 5-Aminopentanoate + Ammonia  (cytosol)
   Genes: WP_091142180.1

3. 5-aminopentanoate:2-oxoglutarate aminotransferase, EC 2.6.1.48
   2-Oxoglutarate + 5-Aminopentanoate <-> L-Glutamate + 5-Oxopentanoate  (cytosol)

4. 2 aminoadipate transaminase, EC 2.6.1.39
   L-Glutamate + 2 Oxoadipate <-> 2-Oxoglutarate + L 2 Aminoadipate  (cytosol)

5. D Lysine2 oxoglutarate aminotransferase
   2-Oxoglutarate + D-Lysine <-> D-Glutamate + 6-Amino-2-oxohexanoate  (cytosol)

6. PPD2CSPp spontaneous cyclization reaction
   6-Amino-2-oxohexanoate <-> H2O + Delta1-Piperideine-2-carboxylate  (cytosol)

7. L PipecolateNADP 2 oxidoreductase, EC 1.5.1.21
   H+ + NADPH + Delta1-Piperideine-2-carboxylate -> NADP+ + L-Pipecolate  (cytosol)

8. L Pipecolateoxygen 1 6 oxidoreductase, EC 1.5.3.7
   O2 + L-Pipecolate -> H+ + Hydrogen peroxide + 2,3,4,5-Tetrahydropyridine-2-carboxylate  (cytosol)
   Genes: WP_091140768.1

9. AAPSAS, EC 1.2.1.31, 1.4.1.18
   H+ + H2O + 2,3,4,5-Tetrahydropyridine-2-carboxylate <-> L 2 Aminoadipate 6 semialdehyde  (cytosol)

10. L-aminoadipate-semialdehyde dehydrogenase (NADH), EC 1.2.1.31
   H2O + NAD+ + L 2 Aminoadipate 6 semialdehyde -> 2 H+ + NADH + L 2 Aminoadipate  (cytosol)
   Genes: WP_091141815.1

11. Glutarate-semialdehyde:NAD+ oxidoreductase, EC 1.2.1.20
   H2O + NAD+ + 5-Oxopentanoate -> 2 H+ + NADH + Glutarate  (cytosol)
   Genes: WP_091145862.1 or WP_091147324.1

12. Glutaryl-CoA synthetase, EC 6.2.1.6
   ATP + CoA + Glutarate -> ADP + Phosphate + Glutaryl-CoA  (cytosol)
   Genes: WP_091140945.1

13. Glutaryl-CoA dehydrogenase (citosol), EC 1.3.99.7
   FAD + H+ + Glutaryl-CoA -> Crotonoyl-CoA + CO2 + FADH2  (cytosol)
   Genes: WP_091141670.1

14. Lysine racemase, EC 5.1.1.9
   L-Lysine <-> D-Lysine  (cytosol)

15. 2 Oxoadipatelipoamde 2 oxidoreductase decarboxylating and acceptor succinylating, EC 1.2.4.2
   H+ + 2 Oxoadipate + Lipoamide -> CO2 + S-Glutaryldihydrolipoamide  (cytosol)
   Genes: WP_091141267.1

16. Glutaryl CoAdihydrolipoamide S succinyltransferase, EC 2.3.1.61
   CoA + S-Glutaryldihydrolipoamide -> Dihydrolipoamide + Glutaryl-CoA  (cytosol)
   Genes: WP_091141266.1

Subsystem: Lysine metabolism